Organism: Prevotella heparinolytica. Proteins placed by automatic annotation (unreviewed entries).

Sub-pathway: D-xylulose 5-phosphate from L-arabinose (bacterial route)
Step 1 of 3: L-arabinose isomerase (EC 5.3.1.4). Genes: araA (EII33_02020, A0A3P2ABG9)
  beta-L-arabinopyranose = L-ribulose [RHEA:14821]

Pathway: L-arabinose degradation via L-ribulose (carbohydrate degradation) in Prevotella heparinolytica.
